Fatty acid beta-oxidation in Mobilicoccus pelagius NBRC 104925

Class: Lipid metabolism. Proteins placed by automatic annotation (unreviewed entries).

Member: 3-hydroxyacyl-CoA dehydrogenase (EC 1.1.1.35). Genes: MOPEL_130_00220 (H5UUK7)
  a (3S)-3-hydroxyacyl-CoA + NAD(+) = a 3-oxoacyl-CoA + NADH + H(+) [RHEA:22432]
